A KEGG organism pathway
Organism: Microbacterium wangruii (Prokaryotes > Bacteria > Actinomycetota > Microbacterium)
Projected from a reference pathway through KEGG orthologs, so not all of it need apply to this organism.
Only part of this genome's gene assignments is listed here.

Reaction sequence 1 (genes listed for only part of it):
(1) D-Glucose 1-phosphate => ADP-glucose. ATP + D-Glucose 1-phosphate <=> Diphosphate + ADP-glucose (R00948, EC 2.7.7.27). Catalysed by glucose-1-phosphate adenylyltransferase: glgC (QNO26_06720).
(2) ADP-glucose => Amylose. Reaction R02421.
(3) Amylose <=> Starch (R02110, EC 2.4.1.18). Catalysed by 1,4-alpha-glucan branching enzyme: glgB (QNO26_08495).
(4) Starch => Maltodextrin. Starch + n H2O <=> (n+1) Maltodextrin (R11261, EC 3.2.1.68). Catalysed by isoamylase: glgX (QNO26_08485), glgX (QNO26_13145).
(5) Maltodextrin <=> 1-alpha-D-[(1->4)-alpha-D-Glucosyl](n-1)-alpha-D-glucopyranoside (R01824, EC 5.4.99.15). Catalysed by (1->4)-alpha-D-glucan 1-alpha-D-glucosylmutase: treY (QNO26_13140).
(6) 1-alpha-D-[(1->4)-alpha-D-Glucosyl](n-1)-alpha-D-glucopyranoside => alpha,alpha-Trehalose. 1-alpha-D-[(1->4)-alpha-D-Glucosyl](n-1)-alpha-D-glucopyranoside + H2O <=> alpha,alpha-Trehalose + Maltodextrin (R11256, EC 3.2.1.141). Catalysed by maltooligosyltrehalose trehalohydrolase: treZ (QNO26_13135).

Further reactions:
  D-Glucose 1-phosphate => UDP-glucose. UTP + D-Glucose 1-phosphate <=> Diphosphate + UDP-glucose (R00289, EC 2.7.7.9). Catalysed by UTP--glucose-1-phosphate uridylyltransferase: galU (QNO26_05105).
  D-Glucose 1-phosphate <=> D-Glucose 6-phosphate (R08639, EC 5.4.2.2). Catalysed by phosphoglucomutase: pgm (QNO26_01865).
  D-Glucose => D-Glucose 6-phosphate. ATP + D-Glucose <=> ADP + D-Glucose 6-phosphate (R00299, EC 2.7.1.2). Catalysed by glucokinase: QNO26_02040.
  D-Glucose 6-phosphate <=> D-Fructose 6-phosphate (R00771, EC 5.3.1.9). Catalysed by glucose-6-phosphate isomerase: pgi (QNO26_02575).
  alpha,alpha'-Trehalose 6-phosphate => alpha,alpha-Trehalose. alpha,alpha'-Trehalose 6-phosphate + H2O <=> alpha,alpha-Trehalose + Orthophosphate (R02778, EC 3.1.3.12). Catalysed by trehalose 6-phosphate phosphatase: otsB (QNO26_09105).
  D-Glucose 1-phosphate + ADP-glucose => alpha-Maltose 1-phosphate. ADP-glucose + D-Glucose 1-phosphate <=> ADP + alpha-Maltose 1-phosphate (R11530, EC 2.4.1.342). Catalysed by alpha-maltose-1-phosphate synthase: glgA (QNO26_06725).

This pathway is Starch and sucrose metabolism - Microbacterium wangruii.
KEGG pathway mwn00500
Class: Metabolism > Carbohydrate metabolism
